L-phenylalanine degradation in Stakelama tenebrarum

Class: Amino-acid degradation. Proteins placed by automatic annotation (unreviewed entries).

Sub-pathway: acetoacetate and fumarate from L-phenylalanine
Step 1 of 6: phenylalanine 4-monooxygenase (EC 1.14.16.1). Genes: G5C33_18040 (A0A6G6Y9W3)
  (6R)-L-erythro-5,6,7,8-tetrahydrobiopterin + L-phenylalanine + O2 = (4aS,6R)-4a-hydroxy-L-erythro-5,6,7,8-tetrahydrobiopterin + L-tyrosine [RHEA:20273]
Step 4 of 6: homogentisate 1,2-dioxygenase (EC 1.13.11.5). Genes: hmgA (G5C33_10425, A0A6G6Y5C8)
  homogentisate + O2 = 4-maleylacetoacetate + H(+) [RHEA:15449]
